NAD biosynthesis in Cylindrospermopsis raciborskii N8

Genome GCF_018139025.1 (Cyanobacteriota); 6 of 9 orthologous groups present.

- NadB, Aspartate oxidase (COG0029; EC 1.4.3.16): J9B92_RS01390 (WP_211942440.1, 551 aa)
  L-aspartate + O2 = iminosuccinate + H2O2
- NadA, Quinolinate synthase (COG0379; EC 2.5.1.72): J9B92_RS02775 (WP_057178754.1, 320 aa)
  iminosuccinate + dihydroxyacetone phosphate = quinolinate + phosphate + 2 H2O + H(+)
- NadC, Nicotinate-nucleotide pyrophosphorylase (COG0157; EC 2.4.2.19): J9B92_RS02220 (WP_057177935.1, 288 aa)
  nicotinate beta-D-ribonucleotide + CO2 + diphosphate = quinolinate + 5-phospho-alpha-D-ribose 1-diphosphate + 2 H(+)
- NadD, Nicotinate mononucleotide adenylyltransferase (COG1057; EC 2.7.7.18): J9B92_RS11090 (WP_057178869.1, 190 aa)
  nicotinate beta-D-ribonucleotide + ATP + H(+) = deamido-NAD(+) + diphosphate
- NadE, NAD+ synthase (COG0171; EC 6.3.1.5): J9B92_RS11100 (WP_057178867.1, 559 aa)
  deamido-NAD(+) + NH4(+) + ATP = AMP + diphosphate + NAD(+) + H(+)
- PncC, Nicotinamide mononucleotide deamidase (COG1546; EC 3.5.1.42): J9B92_RS09325 (WP_006275598.1, 416 aa)
  beta-nicotinamide D-ribonucleotide + H2O = nicotinate beta-D-ribonucleotide + NH4(+)
Not found in this genome: PncB (COG1488), NadR (COG1056), NadR3 (COG3172)
